MapMan bin: RNA processing > RNA modification > tRNA methylation > TRM7-TRM732/TRM734 tRNA cytidine/guanosine-methyltransferase complex > component TRM732
Species: Utricularia gibba
Database: MapMan bin assignment (PLAZA 5.0)
Identifier: 16.5.7.2.2
Parent bin: RNA processing > RNA modification > tRNA methylation > TRM7-TRM732/TRM734 tRNA cytidine/guanosine-methyltransferase complex

Genes assigned to this bin (1):
- unitig_0.g531
